Pathway: Peptidoglycan biosynthesis - Lactobacillus helveticus CNRZ32
KEGG pathway lhv00550
Organism: Lactobacillus helveticus CNRZ32 (Prokaryotes > Bacteria > Bacilli > Lactobacillus)
Derived from the reference map by orthology, which does not show that the pathway is active here.
Class: Metabolism > Glycan biosynthesis and metabolism

## Reactions
* UDP-N-acetyl-alpha-D-glucosamine => UDP-N-acetyl-3-(1-carboxyvinyl)-D-glucosamine. Phosphoenolpyruvate + UDP-N-acetyl-alpha-D-glucosamine <=> UDP-N-acetyl-3-(1-carboxyvinyl)-D-glucosamine + Orthophosphate (R00660, EC 2.5.1.7). Catalysed by UDP-N-acetylglucosamine 1-carboxyvinyltransferase: lhe_1840.
* UDP-N-acetyl-3-(1-carboxyvinyl)-D-glucosamine => UDP-N-acetylmuramate. UDP-N-acetylmuramate + NAD+ <=> UDP-N-acetyl-3-(1-carboxyvinyl)-D-glucosamine + NADH + H+ (R03191, EC 1.3.1.98). Catalysed by UDP-N-acetylmuramate dehydrogenase: lhe_0717.
* UDP-N-acetylmuramate => UDP-N-acetylmuramoyl-L-alanine. ATP + UDP-N-acetylmuramate + L-Alanine <=> ADP + Orthophosphate + UDP-N-acetylmuramoyl-L-alanine (R03193, EC 6.3.2.8). Catalysed by UDP-N-acetylmuramate--alanine ligase: lhe_1517.
* UDP-N-acetylmuramoyl-L-alanine => UDP-N-acetylmuramoyl-L-alanyl-D-glutamate. ATP + UDP-N-acetylmuramoyl-L-alanine + D-Glutamate <=> ADP + Orthophosphate + UDP-N-acetylmuramoyl-L-alanyl-D-glutamate (R02783, EC 6.3.2.9). Catalysed by UDP-N-acetylmuramoylalanine--D-glutamate ligase: lhe_0825.
* UDP-N-acetylmuramoyl-L-alanyl-gamma-D-glutamyl-L-lysine + D-Alanyl-D-alanine => UDPMurNAc(oyl-L-Ala-D-gamma-Glu-L-Lys-D-Ala-D-Ala). ATP + UDP-N-acetylmuramoyl-L-alanyl-gamma-D-glutamyl-L-lysine + D-Alanyl-D-alanine <=> ADP + Orthophosphate + UDPMurNAc(oyl-L-Ala-D-gamma-Glu-L-Lys-D-Ala-D-Ala) (R04573, EC 6.3.2.10). Catalysed by UDP-N-acetylmuramoyl-tripeptide--D-alanyl-D-alanine ligase: lhe_1819.
* UDPMurNAc(oyl-L-Ala-D-gamma-Glu-L-Lys-D-Ala-D-Ala) + di-trans,poly-cis-Undecaprenyl phosphate => MurAc(oyl-L-Ala-D-gamma-Glu-L-Lys-D-Ala-D-Ala)-diphospho-undecaprenol. UDPMurNAc(oyl-L-Ala-D-gamma-Glu-L-Lys-D-Ala-D-Ala) + di-trans,poly-cis-Undecaprenyl phosphate <=> UMP + MurAc(oyl-L-Ala-D-gamma-Glu-L-Lys-D-Ala-D-Ala)-diphospho-undecaprenol (R05629, EC 2.7.8.13). Catalysed by phospho-N-acetylmuramoyl-pentapeptide-transferase: lhe_0824.
* MurAc(oyl-L-Ala-D-gamma-Glu-L-Lys-D-Ala-D-Ala)-diphospho-undecaprenol => Undecaprenyl-diphospho-N-acetylmuramoyl-(N-acetylglucosamine)-L-alanyl-gamma-D-glutamyl-L-lysyl-D-alanyl-D-alanine. MurAc(oyl-L-Ala-D-gamma-Glu-L-Lys-D-Ala-D-Ala)-diphospho-undecaprenol + UDP-N-acetyl-alpha-D-glucosamine <=> Undecaprenyl-diphospho-N-acetylmuramoyl-(N-acetylglucosamine)-L-alanyl-gamma-D-glutamyl-L-lysyl-D-alanyl-D-alanine + UDP (R05662, EC 2.4.1.227). Catalysed by UDP-N-acetylglucosamine--N-acetylmuramyl-(pentapeptide) pyrophosphoryl-undecaprenol N-acetylglucosamine transferase: lhe_0826.
* Undecaprenyl-diphospho-N-acetylmuramoyl-(N-acetylglucosamine)-L-alanyl-gamma-D-glutamyl-L-lysyl-D-alanyl-D-alanine => Undecaprenyl-diphospho-N-acetylmuramoyl-(N-acetylglucosamine)-L-alanyl-D-isoglutaminyl-L-lysyl-D-alanyl-D-alanine. ATP + Undecaprenyl-diphospho-N-acetylmuramoyl-(N-acetylglucosamine)-L-alanyl-gamma-D-glutamyl-L-lysyl-D-alanyl-D-alanine + Ammonia <=> ADP + Orthophosphate + Undecaprenyl-diphospho-N-acetylmuramoyl-(N-acetylglucosamine)-L-alanyl-D-isoglutaminyl-L-lysyl-D-alanyl-D-alanine (R05030, EC 6.3.5.13). Catalysed by lipid II isoglutaminyl synthase (glutamine-hydrolysing): lhe_0242; lipid II isoglutaminyl synthase (glutamine-hydrolysing): lhe_0770.
* UDP-N-acetylmuramoyl-L-alanyl-D-glutamate => UDP-N-acetylmuramoyl-L-alanyl-gamma-D-glutamyl-meso-2,6-diaminopimelate. ATP + UDP-N-acetylmuramoyl-L-alanyl-D-glutamate + meso-2,6-Diaminoheptanedioate <=> ADP + Orthophosphate + UDP-N-acetylmuramoyl-L-alanyl-gamma-D-glutamyl-meso-2,6-diaminopimelate (R02788, EC 6.3.2.13). Catalysed by UDP-N-acetylmuramoyl-L-alanyl-D-glutamate--2,6-diaminopimelate ligase: murE (lhe_0361).
* UDP-N-acetylmuramoyl-L-alanyl-gamma-D-glutamyl-meso-2,6-diaminopimelate + D-Alanyl-D-alanine => UDP-N-acetylmuramoyl-L-alanyl-D-glutamyl-6-carboxy-L-lysyl-D-alanyl-D-alanine. ATP + UDP-N-acetylmuramoyl-L-alanyl-gamma-D-glutamyl-meso-2,6-diaminopimelate + D-Alanyl-D-alanine <=> ADP + Orthophosphate + UDP-N-acetylmuramoyl-L-alanyl-D-glutamyl-6-carboxy-L-lysyl-D-alanyl-D-alanine (R04617, EC 6.3.2.10). Catalysed by UDP-N-acetylmuramoyl-tripeptide--D-alanyl-D-alanine ligase: lhe_1819.
* UDP-N-acetylmuramoyl-L-alanyl-D-glutamyl-6-carboxy-L-lysyl-D-alanyl-D-alanine + di-trans,poly-cis-Undecaprenyl phosphate => Undecaprenyl-diphospho-N-acetylmuramoyl-L-alanyl-D-glutamyl-meso-2,6-diaminopimeloyl-D-alanyl-D-alanine. UDP-N-acetylmuramoyl-L-alanyl-D-glutamyl-6-carboxy-L-lysyl-D-alanyl-D-alanine + di-trans,poly-cis-Undecaprenyl phosphate <=> UMP + Undecaprenyl-diphospho-N-acetylmuramoyl-L-alanyl-D-glutamyl-meso-2,6-diaminopimeloyl-D-alanyl-D-alanine (R05630, EC 2.7.8.13). Catalysed by phospho-N-acetylmuramoyl-pentapeptide-transferase: lhe_0824.
* Undecaprenyl-diphospho-N-acetylmuramoyl-L-alanyl-D-glutamyl-meso-2,6-diaminopimeloyl-D-alanyl-D-alanine => Undecaprenyl-diphospho-N-acetylmuramoyl-(N-acetylglucosamine)-L-alanyl-D-glutamyl-meso-2,6-diaminopimeloyl-D-alanyl-D-alanine. Undecaprenyl-diphospho-N-acetylmuramoyl-L-alanyl-D-glutamyl-meso-2,6-diaminopimeloyl-D-alanyl-D-alanine + UDP-N-acetyl-alpha-D-glucosamine <=> Undecaprenyl-diphospho-N-acetylmuramoyl-(N-acetylglucosamine)-L-alanyl-D-glutamyl-meso-2,6-diaminopimeloyl-D-alanyl-D-alanine + UDP (R05032, EC 2.4.1.227). Catalysed by UDP-N-acetylglucosamine--N-acetylmuramyl-(pentapeptide) pyrophosphoryl-undecaprenol N-acetylglucosamine transferase: lhe_0826.
* UDP-N-acetyl-3-(1-carboxyvinyl)-D-glucosamine => UDP-N-acetylmuramate. UDP-N-acetylmuramate + NADP+ <=> UDP-N-acetyl-3-(1-carboxyvinyl)-D-glucosamine + NADPH + H+ (R03192, EC 1.3.1.98). Catalysed by UDP-N-acetylmuramate dehydrogenase: lhe_0717.
* D-Alanine <=> D-Alanyl-D-alanine. ATP + 2 D-Alanine <=> ADP + Orthophosphate + D-Alanyl-D-alanine (R01150, EC 6.3.2.4). Catalysed by D-alanine-D-alanine ligase: ddl (lhe_0153).
* trans,trans-Farnesyl diphosphate => di-trans,poly-cis-Undecaprenyl diphosphate. trans,trans-Farnesyl diphosphate + 8 Isopentenyl diphosphate <=> di-trans,poly-cis-Undecaprenyl diphosphate + 8 Diphosphate (R06447, EC 2.5.1.31). Catalysed by undecaprenyl diphosphate synthase: lhe_1280.
* di-trans,poly-cis-Undecaprenyl diphosphate => di-trans,poly-cis-Undecaprenyl phosphate. di-trans,poly-cis-Undecaprenyl diphosphate + H2O <=> di-trans,poly-cis-Undecaprenyl phosphate + Orthophosphate (R05627, EC 3.6.1.27). Catalysed by undecaprenyl-diphosphatase: lhe_1589.

## Other genes on the map
* lhe_0850: cell division protein FtsW [K03588; EC 2.4.99.28]
* lhe_1147: penicillin-binding protein [K05366; EC 2.4.99.28, 3.4.16.4]
* lhe_0788: peptidoglycan glycosyltransferase [K05837; EC 2.4.99.28]
* lhe_1572: D-alanyl-D-alanine carboxypeptidase [K07258; EC 3.4.16.4]
* lhe_1539: penicillin-binding protein [K12555; EC 2.4.99.28, 3.4.16.4]
* lhe_1456: penicillin-binding protein A [K21465]
